# Migut.M01117 targets

Organism: Mimulus guttatus
Source: PlantRegMap
Method: promoter motif matches that lie in conserved elements or pass the FunTFBS conservation filter

Targets with a functional binding site (FunTFBS) (258):
Migut.A00049 Migut.A00161 Migut.A00176 Migut.A00711 Migut.A00826 Migut.A01200 Migut.B00104 Migut.B00179 Migut.B00312 Migut.B00393 Migut.B00505 Migut.B00645 Migut.B00888 Migut.B01019 Migut.B01279 Migut.B01297 Migut.B01377 Migut.B01417 Migut.B01423 Migut.B01438 Migut.B01537 Migut.B01558 Migut.B01587 Migut.B01596 Migut.B01623
Migut.B01624 Migut.B01641 Migut.B01642 Migut.C00010 Migut.C00029 Migut.C00045 Migut.C00090 Migut.C00203 Migut.C00204 Migut.C00205 Migut.C00206 Migut.C00612 Migut.C00787 Migut.C00845 Migut.C00903 Migut.C00978 Migut.C00987 Migut.C01129 Migut.C01152 Migut.C01182 Migut.C01262 Migut.C01320 Migut.D00352 Migut.D00511 Migut.D00625
Migut.D00725 Migut.D00798 Migut.D00886 Migut.D01060 Migut.D01132 Migut.D01137 Migut.D01138 Migut.D01139 Migut.D01269 Migut.D01353 Migut.D01368 Migut.D01648 Migut.D01758 Migut.D01823 Migut.D01845 Migut.D01895 Migut.D01947 Migut.D02032 Migut.D02064 Migut.D02210 Migut.D02214 Migut.D02512 Migut.E00115 Migut.E00132 Migut.E00408
Migut.E00425 Migut.E00492 Migut.E00501 Migut.E00525 Migut.E00542 Migut.E00704 Migut.E00715 Migut.E01007 Migut.E01196 Migut.E01251 Migut.E01441 Migut.E01540 Migut.E01715 Migut.E01716 Migut.E01777 Migut.F00023 Migut.F00236 Migut.F00254 Migut.F00255 Migut.F00269 Migut.F00765 Migut.F00788 Migut.F00791 Migut.F00814 Migut.F00826
Migut.F00885 Migut.F00942 Migut.F00966 Migut.F01521 Migut.F01702 Migut.F01759 Migut.F02025 Migut.G00064 Migut.G00138 Migut.G00234 Migut.G00367 Migut.G00861 Migut.G01113 Migut.G01324 Migut.H00081 Migut.H00409 Migut.H00411 Migut.H00446 Migut.H00567 Migut.H00639 Migut.H00677 Migut.H00888 Migut.H00990 Migut.H01153 Migut.H01400
Migut.H01440 Migut.H01674 Migut.H01745 Migut.H01916 Migut.H01918 Migut.H01964 Migut.H02043 Migut.H02318 Migut.H02323 Migut.H02395 Migut.H02460 Migut.I00051 Migut.I00076 Migut.I00241 Migut.I00458 Migut.I00553 Migut.I00564 Migut.I00567 Migut.I00748 Migut.I00764 Migut.I01037 Migut.J00085 Migut.J00295 Migut.J00385 Migut.J00414
Migut.J00540 Migut.J00692 Migut.J00719 Migut.J01051 Migut.J01305 Migut.J01314 Migut.J01532 Migut.J01692 Migut.J01734 Migut.J01776 Migut.J01777 Migut.K00117 Migut.K00351 Migut.K00358 Migut.K00448 Migut.K00517 Migut.K00528 Migut.K00706 Migut.K00755 Migut.K00758 Migut.K01178 Migut.K01280 Migut.K01281 Migut.K01377 Migut.K01483
Migut.L00031 Migut.L00057 Migut.L00520 Migut.L00580 Migut.L00651 Migut.L00756 Migut.L00770 Migut.L00828 Migut.L00846 Migut.L01003 Migut.L01079 Migut.L01425 Migut.L01512 Migut.L01576 Migut.L01654 Migut.L01834 Migut.M00043 Migut.M00082 Migut.M00138 Migut.M00185 Migut.M00541 Migut.M00638 Migut.M00859 Migut.M00874 Migut.M00973
Migut.M01106 Migut.M01117 Migut.M01204 Migut.M01239 Migut.M01334 Migut.M01378 Migut.M01577 Migut.M01708 Migut.M01721 Migut.M01904 Migut.N00065 Migut.N00192 Migut.N00240 Migut.N00249 Migut.N00459 Migut.N00521 Migut.N00530 Migut.N00703 Migut.N00717 Migut.N00798 Migut.N00862 Migut.N00944 Migut.N00996 Migut.N01137 Migut.N01152
Migut.N01185 Migut.N01279 Migut.N01468 Migut.N01617 Migut.N01744 Migut.N01835 Migut.N01931 Migut.N02042 Migut.N02044 Migut.N02090 Migut.N02107 Migut.N02113 Migut.N02233 Migut.N02246 Migut.N02571 Migut.N02723 Migut.N02760 Migut.N02797 Migut.N02837 Migut.N03000 Migut.N03002 Migut.N03064 Migut.N03091 Migut.N03122 Migut.O00005
Migut.O00030 Migut.O00198 Migut.O00244 Migut.O00304 Migut.O00339 Migut.O00425 Migut.O00494 Migut.O00588

Targets with a motif in a conserved element (943):
Migut.A00039, Migut.A00042, Migut.A00095, Migut.A00145, Migut.A00146, Migut.A00173, Migut.A00180, Migut.A00200, Migut.A00214, Migut.A00300, Migut.A00301, Migut.A00330, Migut.A00429, Migut.A00477, Migut.A00536, Migut.A00585, Migut.A00597, Migut.A00610, Migut.A00648, Migut.A00693, Migut.A00697, Migut.A00720, Migut.A00756, Migut.A00828, Migut.A00839,
Migut.A00854, Migut.A00894, Migut.A00921, Migut.A00928, Migut.A00986, Migut.A01081, Migut.A01107, Migut.A01114, Migut.A01196, Migut.A01220, Migut.A01232, Migut.A01240, Migut.A01241, Migut.A01245, Migut.B00075, Migut.B00126, Migut.B00230, Migut.B00245, Migut.B00276, Migut.B00288, Migut.B00291, Migut.B00310, Migut.B00315, Migut.B00368, Migut.B00372,
Migut.B00379, Migut.B00453, Migut.B00461, Migut.B00472, Migut.B00493, Migut.B00518, Migut.B00558, Migut.B00562, Migut.B00623, Migut.B00651, Migut.B00662, Migut.B00684, Migut.B00688, Migut.B00751, Migut.B00782, Migut.B00805, Migut.B00826, Migut.B00832, Migut.B00880, Migut.B00881, Migut.B01084, Migut.B01137, Migut.B01156, Migut.B01225, Migut.B01241,
Migut.B01356, Migut.B01399, Migut.B01400, Migut.B01402, Migut.B01418, Migut.B01424, Migut.B01440, Migut.B01490, Migut.B01493, Migut.B01512, Migut.B01514, Migut.B01555, Migut.B01565, Migut.B01580, Migut.B01631, Migut.B01650, Migut.B01666, Migut.B01705, Migut.B01731, Migut.B01781, Migut.B01782, Migut.B01783, Migut.B01905, Migut.C00037, Migut.C00039,
Migut.C00042, Migut.C00155, Migut.C00195, Migut.C00236, Migut.C00303, Migut.C00351, Migut.C00412, Migut.C00511, Migut.C00544, Migut.C00552, Migut.C00618, Migut.C00625, Migut.C00632, Migut.C00633, Migut.C00662, Migut.C00678, Migut.C00687, Migut.C00699, Migut.C00738, Migut.C00749, Migut.C00778, Migut.C00791, Migut.C00796, Migut.C00801, Migut.C00814,
Migut.C00897, Migut.C00898, Migut.C00905, Migut.C00918, Migut.C00937, Migut.C01010, Migut.C01093, Migut.C01099, Migut.C01102, Migut.C01106, Migut.C01113, Migut.C01167, Migut.C01210, Migut.C01231, Migut.C01307, Migut.C01390, Migut.D00012, Migut.D00013, Migut.D00049, Migut.D00052, Migut.D00082, Migut.D00136, Migut.D00144, Migut.D00222, Migut.D00223,
Migut.D00228, Migut.D00239, Migut.D00287, Migut.D00292, Migut.D00359, Migut.D00376, Migut.D00381, Migut.D00405, Migut.D00418, Migut.D00419, Migut.D00420, Migut.D00451, Migut.D00457, Migut.D00459, Migut.D00460, Migut.D00493, Migut.D00562, Migut.D00573, Migut.D00577, Migut.D00587, Migut.D00596, Migut.D00601, Migut.D00605, Migut.D00634, Migut.D00655,
Migut.D00670, Migut.D00676, Migut.D00680, Migut.D00696, Migut.D00715, Migut.D00721, Migut.D00740, Migut.D00767, Migut.D00828, Migut.D00882, Migut.D00934, Migut.D00966, Migut.D01023, Migut.D01024, Migut.D01035, Migut.D01037, Migut.D01047, Migut.D01086, Migut.D01101, Migut.D01190, Migut.D01236, Migut.D01264, Migut.D01277, Migut.D01331, Migut.D01393,
Migut.D01395, Migut.D01398, Migut.D01400, Migut.D01450, Migut.D01452, Migut.D01529, Migut.D01581, Migut.D01595, Migut.D01690, Migut.D01760, Migut.D01778, Migut.D01806, Migut.D01886, Migut.D01892, Migut.D01924, Migut.D01942, Migut.D01957, Migut.D01986, Migut.D01999, Migut.D02008, Migut.D02025, Migut.D02052, Migut.D02063, Migut.D02118, Migut.D02162,
Migut.D02178, Migut.D02203, Migut.D02294, Migut.D02300, Migut.D02315, Migut.D02319, Migut.D02340, Migut.D02350, Migut.D02368, Migut.D02369, Migut.D02394, Migut.D02425, Migut.D02459, Migut.D02486, Migut.D02490, Migut.D02504, Migut.D02521, Migut.D02559, Migut.E00003, Migut.E00071, Migut.E00073, Migut.E00092, Migut.E00136, Migut.E00186, Migut.E00198,
Migut.E00203, Migut.E00229, Migut.E00304, Migut.E00306, Migut.E00369, Migut.E00388, Migut.E00389, Migut.E00390, Migut.E00413, Migut.E00441, Migut.E00447, Migut.E00482, Migut.E00576, Migut.E00587, Migut.E00592, Migut.E00630, Migut.E00642, Migut.E00657, Migut.E00671, Migut.E00672, Migut.E00685, Migut.E00686, Migut.E00696, Migut.E00699, Migut.E00706,
Migut.E00802, Migut.E00843, Migut.E00845, Migut.E00851, Migut.E00853, Migut.E00879, Migut.E00901, Migut.E00939, Migut.E00942, Migut.E00980, Migut.E01014, Migut.E01015, Migut.E01022, Migut.E01063, Migut.E01160, Migut.E01227, Migut.E01262, Migut.E01271, Migut.E01279, Migut.E01356, Migut.E01371, Migut.E01381, Migut.E01386, Migut.E01475, Migut.E01527,
Migut.E01528, Migut.E01565, Migut.E01582, Migut.E01587, Migut.E01589, Migut.E01637, Migut.E01671, Migut.E01702, Migut.E01708, Migut.E01788, Migut.F00014, Migut.F00097, Migut.F00121, Migut.F00126, Migut.F00183, Migut.F00228, Migut.F00257, Migut.F00268, Migut.F00276, Migut.F00277, Migut.F00278, Migut.F00340, Migut.F00366, Migut.F00425, Migut.F00432,
Migut.F00450, Migut.F00464, Migut.F00547, Migut.F00567, Migut.F00591, Migut.F00599, Migut.F00613, Migut.F00619, Migut.F00636, Migut.F00653, Migut.F00656, Migut.F00681, Migut.F00683, Migut.F00693, Migut.F00697, Migut.F00701, Migut.F00726, Migut.F00794, Migut.F00836, Migut.F00838, Migut.F00851, Migut.F00876, Migut.F00933, Migut.F00940, Migut.F01000,
Migut.F01006, Migut.F01026, Migut.F01070, Migut.F01076, Migut.F01082, Migut.F01086, Migut.F01087, Migut.F01092, Migut.F01124, Migut.F01133, Migut.F01266, Migut.F01317, Migut.F01352, Migut.F01358, Migut.F01361, Migut.F01381, Migut.F01438, Migut.F01473, Migut.F01533, Migut.F01551, Migut.F01578, Migut.F01614, Migut.F01635, Migut.F01648, Migut.F01664,
Migut.F01686, Migut.F01715, Migut.F01752, Migut.F01771, Migut.F01788, Migut.F01800, Migut.F01820, Migut.F01857, Migut.F01858, Migut.F01859, Migut.F01961, Migut.F02054, Migut.F02074, Migut.F02100, Migut.G00007, Migut.G00019, Migut.G00085, Migut.G00086, Migut.G00109, Migut.G00124, Migut.G00143, Migut.G00155, Migut.G00230, Migut.G00238, Migut.G00259,
Migut.G00264, Migut.G00268, Migut.G00276, Migut.G00307, Migut.G00317, Migut.G00339, Migut.G00350, Migut.G00376, Migut.G00394, Migut.G00400, Migut.G00422, Migut.G00432, Migut.G00442, Migut.G00452, Migut.G00453, Migut.G00493, Migut.G00499, Migut.G00555, Migut.G00573, Migut.G00609, Migut.G00630, Migut.G00646, Migut.G00660, Migut.G00673, Migut.G00718,
Migut.G00759, Migut.G00760, Migut.G00907, Migut.G01189, Migut.G01285, Migut.H00014, Migut.H00024, Migut.H00042, Migut.H00103, Migut.H00173, Migut.H00174, Migut.H00187, Migut.H00209, Migut.H00232, Migut.H00233, Migut.H00234, Migut.H00252, Migut.H00286, Migut.H00312, Migut.H00322, Migut.H00350, Migut.H00351, Migut.H00359, Migut.H00402, Migut.H00415,
Migut.H00432, Migut.H00483, Migut.H00484, Migut.H00491, Migut.H00526, Migut.H00540, Migut.H00551, Migut.H00566, Migut.H00571, Migut.H00594, Migut.H00602, Migut.H00631, Migut.H00647, Migut.H00652, Migut.H00653, Migut.H00666, Migut.H00724, Migut.H00785, Migut.H00792, Migut.H00826, Migut.H00863, Migut.H00901, Migut.H00922, Migut.H00982, Migut.H01018,
Migut.H01026, Migut.H01094, Migut.H01132, Migut.H01159, Migut.H01200, Migut.H01205, Migut.H01219, Migut.H01332, Migut.H01387, Migut.H01399, Migut.H01435, Migut.H01528, Migut.H01572, Migut.H01601, Migut.H01606, Migut.H01607, Migut.H01726, Migut.H01740, Migut.H01804, Migut.H01827, Migut.H01844, Migut.H01881, Migut.H01914, Migut.H01923, Migut.H01929,
Migut.H01941, Migut.H01949, Migut.H01976, Migut.H01992, Migut.H02030, Migut.H02055, Migut.H02116, Migut.H02151, Migut.H02172, Migut.H02249, Migut.H02266, Migut.H02272, Migut.H02307, Migut.H02317, Migut.H02320, Migut.H02327, Migut.H02364, Migut.H02369, Migut.H02388, Migut.H02437, Migut.H02514, Migut.H02521, Migut.I00044, Migut.I00074, Migut.I00196,
Migut.I00217, Migut.I00224, Migut.I00243, Migut.I00263, Migut.I00362, Migut.I00474, Migut.I00519, Migut.I00533, Migut.I00548, Migut.I00549, Migut.I00566, Migut.I00569, Migut.I00602, Migut.I00682, Migut.I00683, Migut.I00692, Migut.I00693, Migut.I00724, Migut.I00749, Migut.I00751, Migut.I00779, Migut.I00849, Migut.I00883, Migut.I00910, Migut.I00913,
Migut.I01013, Migut.I01028, Migut.I01039, Migut.I01067, Migut.I01087, Migut.I01138, Migut.I01192, Migut.J00053, Migut.J00057, Migut.J00059, Migut.J00074, Migut.J00099, Migut.J00177, Migut.J00190, Migut.J00240, Migut.J00272, Migut.J00317, Migut.J00373, Migut.J00388, Migut.J00405, Migut.J00409, Migut.J00430, Migut.J00436, Migut.J00439, Migut.J00543,
Migut.J00545, Migut.J00583, Migut.J00589, Migut.J00592, Migut.J00617, Migut.J00640, Migut.J00750, Migut.J00787, Migut.J00842, Migut.J00845, Migut.J00849, Migut.J00915, Migut.J00918, Migut.J00977, Migut.J00978, Migut.J00986, Migut.J01033, Migut.J01099, Migut.J01108, Migut.J01150, Migut.J01219, Migut.J01232, Migut.J01277, Migut.J01304, Migut.J01326,
Migut.J01327, Migut.J01345, Migut.J01467, Migut.J01468, Migut.J01477, Migut.J01579, Migut.J01580, Migut.J01595, Migut.J01655, Migut.J01660, Migut.J01756, Migut.J01757, Migut.J01758, Migut.J01782, Migut.J01818, Migut.J01839, Migut.J01847, Migut.J01854, Migut.J01865, Migut.K00013, Migut.K00014, Migut.K00054, Migut.K00074, Migut.K00083, Migut.K00136,
Migut.K00145, Migut.K00156, Migut.K00176, Migut.K00219, Migut.K00230, Migut.K00264, Migut.K00272, Migut.K00310, Migut.K00325, Migut.K00337, Migut.K00372, Migut.K00391, Migut.K00437, Migut.K00468, Migut.K00543, Migut.K00552, Migut.K00580, Migut.K00615, Migut.K00627, Migut.K00687, Migut.K00754, Migut.K00766, Migut.K00785, Migut.K00833, Migut.K00856,
Migut.K00863, Migut.K01044, Migut.K01054, Migut.K01137, Migut.K01141, Migut.K01145, Migut.K01156, Migut.K01224, Migut.K01228, Migut.K01233, Migut.K01277, Migut.K01288, Migut.K01372, Migut.K01392, Migut.K01440, Migut.K01470, Migut.L00010, Migut.L00047, Migut.L00049, Migut.L00100, Migut.L00132, Migut.L00214, Migut.L00300, Migut.L00318, Migut.L00373,
Migut.L00414, Migut.L00450, Migut.L00473, Migut.L00496, Migut.L00497, Migut.L00498, Migut.L00502, Migut.L00509, Migut.L00510, Migut.L00516, Migut.L00521, Migut.L00579, Migut.L00603, Migut.L00639, Migut.L00671, Migut.L00759, Migut.L00782, Migut.L00819, Migut.L00886, Migut.L00909, Migut.L00933, Migut.L00947, Migut.L01016, Migut.L01058, Migut.L01065,
Migut.L01086, Migut.L01165, Migut.L01244, Migut.L01282, Migut.L01306, Migut.L01310, Migut.L01320, Migut.L01377, Migut.L01378, Migut.L01385, Migut.L01392, Migut.L01394, Migut.L01452, Migut.L01485, Migut.L01488, Migut.L01511, Migut.L01526, Migut.L01533, Migut.L01588, Migut.L01594, Migut.L01615, Migut.L01653, Migut.L01656, Migut.L01683, Migut.L01738,
Migut.L01815, Migut.L01816, Migut.L01818, Migut.L01833, Migut.L01835, Migut.L01865, Migut.L01877, Migut.L01985, Migut.L01987, Migut.L02048, Migut.L02055, Migut.M00022, Migut.M00062, Migut.M00088, Migut.M00089, Migut.M00115, Migut.M00122, Migut.M00140, Migut.M00142, Migut.M00159, Migut.M00229, Migut.M00240, Migut.M00262, Migut.M00296, Migut.M00309,
Migut.M00311, Migut.M00314, Migut.M00315, Migut.M00317, Migut.M00319, Migut.M00320, Migut.M00341, Migut.M00391, Migut.M00421, Migut.M00444, Migut.M00454, Migut.M00472, Migut.M00511, Migut.M00517, Migut.M00547, Migut.M00598, Migut.M00636, Migut.M00640, Migut.M00645, Migut.M00716, Migut.M00729, Migut.M00790, Migut.M00795, Migut.M00799, Migut.M00836,
Migut.M00886, Migut.M00914, Migut.M00916, Migut.M00919, Migut.M00920, Migut.M01013, Migut.M01077, Migut.M01116, Migut.M01121, Migut.M01167, Migut.M01225, Migut.M01326, Migut.M01348, Migut.M01468, Migut.M01472, Migut.M01562, Migut.M01565, Migut.M01599, Migut.M01617, Migut.M01621, Migut.M01653, Migut.M01659, Migut.M01709, Migut.M01921, Migut.M01923,
Migut.M01976, Migut.M01989, Migut.N00008, Migut.N00071, Migut.N00081, Migut.N00161, Migut.N00183, Migut.N00196, Migut.N00225, Migut.N00287, Migut.N00318, Migut.N00402, Migut.N00415, Migut.N00420, Migut.N00472, Migut.N00473, Migut.N00515, Migut.N00519, Migut.N00525, Migut.N00619, Migut.N00628, Migut.N00637, Migut.N00644, Migut.N00652, Migut.N00653,
Migut.N00669, Migut.N00711, Migut.N00753, Migut.N00762, Migut.N00763, Migut.N00772, Migut.N00795, Migut.N00796, Migut.N00879, Migut.N00911, Migut.N00922, Migut.N00923, Migut.N01039, Migut.N01051, Migut.N01075, Migut.N01095, Migut.N01128, Migut.N01162, Migut.N01169, Migut.N01174, Migut.N01178, Migut.N01180, Migut.N01224, Migut.N01247, Migut.N01263,
Migut.N01275, Migut.N01311, Migut.N01331, Migut.N01365, Migut.N01423, Migut.N01444, Migut.N01467, Migut.N01479, Migut.N01483, Migut.N01577, Migut.N01596, Migut.N01612, Migut.N01640, Migut.N01644, Migut.N01703, Migut.N01717, Migut.N01723, Migut.N01761, Migut.N01771, Migut.N01812, Migut.N01822, Migut.N01834, Migut.N01860, Migut.N01933, Migut.N01942,
Migut.N01945, Migut.N01976, Migut.N02020, Migut.N02053, Migut.N02079, Migut.N02123, Migut.N02154, Migut.N02198, Migut.N02240, Migut.N02298, Migut.N02310, Migut.N02380, Migut.N02461, Migut.N02537, Migut.N02610, Migut.N02640, Migut.N02684, Migut.N02696, Migut.N02710, Migut.N02725, Migut.N02727, Migut.N02751, Migut.N02754, Migut.N02828, Migut.N02875,
Migut.N02884, Migut.N02990, Migut.N03043, Migut.N03055, Migut.N03056, Migut.N03060, Migut.N03065, Migut.N03137, Migut.N03190, Migut.N03218, Migut.N03232, Migut.N03257, Migut.N03258, Migut.N03260, Migut.N03281, Migut.N03302, Migut.N03303, Migut.N03321, Migut.N03322, Migut.O00112, Migut.O00179, Migut.O00224, Migut.O00251, Migut.O00263, Migut.O00326,
Migut.O00391, Migut.O00400, Migut.O00419, Migut.O00424, Migut.O00428, Migut.O00434, Migut.O00440, Migut.O00450, Migut.O00482, Migut.O00523, Migut.O00564, Migut.O00568, Migut.O00582, Migut.O00597, Migut.O00603, Migut.O00609, Migut.O00610, Migut.O00616
